Sensory perception of salty taste

Organism: Bos taurus
Source: Reactome R-BTA-9730628; GO: sensory perception of taste (GO:0050909)

Inferred computationally, by protein orthology, from the curated human pathway; names of forms and residue numbers follow that pathway's proteins.

Parent pathway: Sensory perception of taste

References, PMID: 25559847, 14752036, 32229307, 20033988, 32006019, 32344597

Steps:

(1) SCNN channels transport extracellular Na+ to cytosol
Reaction: Na+ [extracellular region] → Na+ [cytosol]
Catalyst: SCNN channels [plasma membrane], ligand-gated sodium channel activity
Inhibitors (-): amiloride [extracellular region]
Where:
  SCNN channels = complex of SCNN1A/1D, SCNN1B, SCNN1G
  SCNN1A/1D = any of SCNN1A, SCNN1D
  amiloride = amiloride [Guide to Pharmacology:2421]
References, PMID: 28790369, 9719863

Participating genes (4): SCNN1A, SCNN1B, SCNN1D, SCNN1G